Pathway: Chloroalkane and chloroalkene degradation - Allobosea vestrisii
KEGG pathway bves00625
Organism: Allobosea vestrisii (Prokaryotes > Bacteria > Alphaproteobacteria > Allobosea)
Genes are placed on KEGG's reference pathway by orthology. The organism may not use every step.
Class: Metabolism > Xenobiotics biodegradation and metabolism

[Reactions]
Chloroacetaldehyde => Chloroacetic acid. Chloroacetaldehyde + NAD+ + H2O <=> Chloroacetic acid + NADH + H+ (R05286, EC 1.2.1.3). Catalysed by aldehyde dehydrogenase (NAD+): QO058_11695, QO058_24170, QO058_26035.
Chloroacetic acid => Glycolate. Chloroacetic acid + H2O <=> Glycolate + Hydrochloric acid (R05287, EC 3.8.1.2, 3.8.1.3). Catalysed by 2-haloacid dehalogenase: QO058_05470, QO058_07185, QO058_11690, QO058_17490; haloacetate dehalogenase: QO058_23095, QO058_23415, QO058_27975.
trans-3-Chloro-2-propene-1-ol => trans-3-Chloroallyl aldehyde. trans-3-Chloro-2-propene-1-ol + NAD+ <=> trans-3-Chloroallyl aldehyde + NADH + H+ (R05233, EC 1.1.1.1). Catalysed by S-(hydroxymethyl)glutathione dehydrogenase / alcohol dehydrogenase: QO058_07225.
trans-3-Chloroallyl aldehyde => trans-3-Chloroacrylic acid. trans-3-Chloroallyl aldehyde + H2O <=> trans-3-Chloroacrylic acid + 2 H+ (R05237, EC 1.2.1.3). Catalysed by aldehyde dehydrogenase (NAD+): QO058_11695, QO058_24170, QO058_26035.
cis-3-Chloro-2-propene-1-ol => cis-3-Chloroallyl aldehyde. cis-3-Chloro-2-propene-1-ol + NAD+ <=> cis-3-Chloroallyl aldehyde + NADH + H+ (R05234, EC 1.1.1.1). Catalysed by S-(hydroxymethyl)glutathione dehydrogenase / alcohol dehydrogenase: QO058_07225.
cis-3-Chloroallyl aldehyde => cis-3-Chloroacrylic acid. cis-3-Chloroallyl aldehyde + H2O <=> cis-3-Chloroacrylic acid + 2 H+ (R05238, EC 1.2.1.3). Catalysed by aldehyde dehydrogenase (NAD+): QO058_11695, QO058_24170, QO058_26035.
